Lipoprotein biosynthesis (signal peptide cleavage) in Bacillus smithii 7_3_47FAA

Class: Protein modification. Proteins placed by automatic annotation (unreviewed entries).

Other members. Genes: lspA (HMPREF1015_00763, G9QMJ6)
